IMP biosynthesis via de novo pathway in Rhizomicrobium palustre

Class: Purine metabolism. Proteins placed by automatic annotation (unreviewed entries).

Sub-pathway: IMP from 5-formamido-1-(5-phospho-D-ribosyl)imidazole-4-carboxamide
Step 1 of 1: IMP cyclohydrolase (EC 3.5.4.10); phosphoribosylaminoimidazolecarboxamide formyltransferase (EC 2.1.2.3). Genes: purH (FHS83_000638, A0A846MWA3)
  IMP + H2O = 5-formamido-1-(5-phospho-D-ribosyl)imidazole-4-carboxamide [RHEA:18445]
  (6R)-10-formyltetrahydrofolate + 5-amino-1-(5-phospho-beta-D-ribosyl)imidazole-4-carboxamide = 5-formamido-1-(5-phospho-D-ribosyl)imidazole-4-carboxamide + (6S)-5,6,7,8-tetrahydrofolate [RHEA:22192]

Sub-pathway: N(1)-(5-phospho-D-ribosyl)glycinamide from 5-phospho-alpha-D-ribose 1-diphosphate
Step 1 of 2: amidophosphoribosyltransferase (EC 2.4.2.14). Genes: purF (FHS83_000389, A0A846MV66)
  5-phospho-beta-D-ribosylamine + L-glutamate + diphosphate = 5-phospho-alpha-D-ribose 1-diphosphate + L-glutamine + H2O [RHEA:14905]
Step 2 of 2: phosphoribosylamine--glycine ligase (EC 6.3.4.13). Genes: purD (FHS83_002627, A0A846N1E7)
  5-phospho-beta-D-ribosylamine + glycine + ATP = N(1)-(5-phospho-beta-D-ribosyl)glycinamide + ADP + phosphate + H(+) [RHEA:17453]

Sub-pathway: N(2)-formyl-N(1)-(5-phospho-D-ribosyl)glycinamide from N(1)-(5-phospho-D-ribosyl)glycinamide (10-formyl THF route)
Step 1 of 1: phosphoribosylglycinamide formyltransferase 1 (EC 2.1.2.2). Genes: purN (FHS83_000305, A0A846MVF3)
  N(1)-(5-phospho-beta-D-ribosyl)glycinamide + (6R)-10-formyltetrahydrofolate = N(2)-formyl-N(1)-(5-phospho-beta-D-ribosyl)glycinamide + (6S)-5,6,7,8-tetrahydrofolate + H(+) [RHEA:15053]

Sub-pathway: 5-amino-1-(5-phospho-D-ribosyl)imidazole from N(2)-formyl-N(1)-(5-phospho-D-ribosyl)glycinamide
Step 1 of 2: phosphoribosylformylglycinamidine synthase (EC 6.3.5.3). Genes: purS (FHS83_001312, A0A846MWT2), purL (FHS83_001315, A0A846MYF0)
  N(2)-formyl-N(1)-(5-phospho-beta-D-ribosyl)glycinamide + L-glutamine + ATP + H2O = 2-formamido-N(1)-(5-O-phospho-beta-D-ribosyl)acetamidine + L-glutamate + ADP + phosphate + H(+) [RHEA:17129]
Step 1 of 2: phosphoribosylformylglycinamidine synthase (EC 6.3.5.3); glutaminase (EC 3.5.1.2). Genes: purQ (FHS83_001314, A0A846MX60)
  N(2)-formyl-N(1)-(5-phospho-beta-D-ribosyl)glycinamide + L-glutamine + ATP + H2O = 2-formamido-N(1)-(5-O-phospho-beta-D-ribosyl)acetamidine + L-glutamate + ADP + phosphate + H(+) [RHEA:17129]
  L-glutamine + H2O = L-glutamate + NH4(+) [RHEA:15889]
Step 2 of 2: phosphoribosylformylglycinamidine cyclo-ligase (EC 6.3.3.1). Genes: purM (FHS83_000304, A0A846MUF8)
  2-formamido-N(1)-(5-O-phospho-beta-D-ribosyl)acetamidine + ATP = 5-amino-1-(5-phospho-beta-D-ribosyl)imidazole + ADP + phosphate + H(+) [RHEA:23032]

Sub-pathway: 5-amino-1-(5-phospho-D-ribosyl)imidazole-4-carboxylate from 5-amino-1-(5-phospho-D-ribosyl)imidazole (N5-CAIR route)
Step 1 of 2: 5-(carboxyamino)imidazole ribonucleotide synthase (EC 6.3.4.18). Genes: purK (FHS83_001162, A0A846MWE4)
  5-amino-1-(5-phospho-beta-D-ribosyl)imidazole + hydrogencarbonate + ATP = 5-carboxyamino-1-(5-phospho-D-ribosyl)imidazole + ADP + phosphate + 2 H(+) [RHEA:19317]
Step 2 of 2: 5-(carboxyamino)imidazole ribonucleotide mutase (EC 5.4.99.18). Genes: purE (FHS83_001161, A0A846MWY5)
  5-carboxyamino-1-(5-phospho-D-ribosyl)imidazole + H(+) = 5-amino-1-(5-phospho-D-ribosyl)imidazole-4-carboxylate [RHEA:13193]

Sub-pathway: 5-amino-1-(5-phospho-D-ribosyl)imidazole-4-carboxamide from 5-amino-1-(5-phospho-D-ribosyl)imidazole-4-carboxylate
Step 1 of 2: phosphoribosylaminoimidazolesuccinocarboxamide synthase (EC 6.3.2.6). Genes: purC (FHS83_001311, A0A846MXF3), purC (FHS83_003050, A0A846N3D8)
  5-amino-1-(5-phospho-D-ribosyl)imidazole-4-carboxylate + L-aspartate + ATP = (2S)-2-[5-amino-1-(5-phospho-beta-D-ribosyl)imidazole-4-carboxamido]succinate + ADP + phosphate + 2 H(+) [RHEA:22628]
Step 2 of 2: adenylosuccinate lyase (EC 4.3.2.2). Genes: FHS83_001305 (A0A846MYD9)
  (2S)-2-[5-amino-1-(5-phospho-beta-D-ribosyl)imidazole-4-carboxamido]succinate = 5-amino-1-(5-phospho-beta-D-ribosyl)imidazole-4-carboxamide + fumarate [RHEA:23920]
  N(6)-(1,2-dicarboxyethyl)-AMP = fumarate + AMP [RHEA:16853]

Sub-pathway: formate from 10-formyl-5,6,7,8-tetrahydrofolate
Step 1 of 1: formyltetrahydrofolate deformylase (EC 3.5.1.10). Genes: purU (FHS83_003175, A0A846N433)
  (6R)-10-formyltetrahydrofolate + H2O = (6S)-5,6,7,8-tetrahydrofolate + formate + H(+) [RHEA:19833]
